Organism: Paraburkholderia bannensis. Proteins placed by automatic annotation (unreviewed entries).

Sub-pathway: FAD from FMN
Step 1 of 1: FAD synthase (EC 2.7.7.2); riboflavin kinase (EC 2.7.1.26). Genes: F4827_000373 (A0A7W9TT29)
  FMN + ATP + H(+) = FAD + diphosphate [RHEA:17237]
  riboflavin + ATP = FMN + ADP + H(+) [RHEA:14357]

Pathway: FAD biosynthesis (cofactor biosynthesis) in Paraburkholderia bannensis.
